One subsystem of 2588991.3 (emmamglass/ProbioticsAndWomensHealth), a genome-scale metabolic model of Streptococcus symci: 11 reactions and 14 genes.
The model file names no subsystems; reactions are grouped by the subsystem or pathway that their identifiers have in BiGG, VMH, KEGG or MetaCyc, so a group may be only a fragment of its pathway.
The model names genes by KEGG entries, such as smb:smi_1943. These are probably homologs, not this organism's own genes.

1. N-Succinyl-LL-2,6-diaminoheptanedioate amidohydrolase, EC 3.5.1.18
   N-Succinyl-L-2,6-diaminopimelate + H2O ⇌ Succinate + LL-2,6-Diaminopimelate  (cytosol)
   Genes: smb:smi_1943 or stc:str1127

2. N6-Acetyl-LL-2,6-diaminoheptanedioate amidohydrolase, EC 3.5.1.47
   N-acetyl-LL-2,6-diaminopimelate + H2O ⇌ LL-2,6-Diaminopimelate + Acetate  (cytosol)

3. LL-2,6-Diaminoheptanedioate 2-epimerase, EC 5.1.1.7
   LL-2,6-Diaminopimelate ⇌ meso-2,6-Diaminopimelate  (cytosol)

4. DAP-decarboxylase, EC 4.1.1.20
   meso-2,6-Diaminopimelate + H+ → L-Lysine + CO2  (cytosol)
   Genes: sgw:D7D53_07625 or caer:CSV91_01285

5. N6-(L-1,3-Dicarboxypropyl)-L-Lysine:Nad+ Oxidoreductase (L-Lysine-Forming), EC 1.5.1.7
   Saccharopine + H2O + NAD ⇌ NADH + 2-Oxoglutarate + L-Lysine + H+  (cytosol)
   Genes: sgw:D7D53_04270

6. 2-Aminoadipic Aminotransferase, EC 2.6.1.39
   L-2-Aminoadipate + 2-Oxoglutarate ⇌ 2-Oxoadipate + L-Glutamate  (cytosol)
   Genes: scd:Spica_0930 or cthd:CDO33_18285 or cbv:U729_3043

7. Acetyl-L,L-diaminopimelate aminotransferase, EC 2.6.1.-
   N-acetyl-LL-2,6-diaminopimelate + 2-Oxoglutarate ⇌ L-Glutamate + L-2-Acetamido-6-oxopimelate  (cytosol)
   Genes: snm:SP70585_0095

8. Acetyl-CoA:L-2,3,4,5-tetrahydrodipicolinate N2-acetyltransferase, EC 2.3.1.89
   H2O + Acetyl-CoA + tetrahydrodipicolinate ⇌ L-2-Acetamido-6-oxopimelate + CoA  (cytosol)
   Genes: fsy:FsymDg_1057

9. UDP-N-acetylmuramoyl-L-alanyl-D-glutamyl-meso-2,6-diaminopimeloyl-D-alanyl-D-alanine synthetase, EC 6.3.2.10, 6.3.2.15
   Ala-Ala + UDP-N-acetylmuramoyl-L-alanyl-D-gamma-glutamyl-meso-2-6-diaminopimelate + ATP ⇌ ADP + Phosphate + H+ + UDP-N-acetylmuramoyl-L-alanyl-D-glutamyl-6-carboxy-L-lysyl-D-alanyl- D-alanine  (cytosol)
   Genes: sgw:D7D53_06145 or slac:SKTS_14590 or halk:CUU95_12670

10. (S)-2,3,4,5-tetrahydropyridine-2,6-dicarboxylate:NAD(P)+ oxidoreductase, EC 1.3.1.26
   tetrahydrodipicolinate + NAD ⇌ Dihydrodipicolinate + NADH + H+  (cytosol)
   Genes: sgw:D7D53_05905

11. (S)-2,3,4,5-tetrahydropyridine-2,6-dicarboxylate:NAD(P)+ oxidoreductase, EC 1.3.1.26
   NADP + tetrahydrodipicolinate ⇌ NADPH + H+ + Dihydrodipicolinate  (cytosol)
   Genes: sgw:D7D53_05905

Genes: smb:smi_1943, stc:str1127, sgw:D7D53_07625, caer:CSV91_01285, sgw:D7D53_06145, slac:SKTS_14590, halk:CUU95_12670, sgw:D7D53_05905, fsy:FsymDg_1057, scd:Spica_0930, cthd:CDO33_18285, cbv:U729_3043, sgw:D7D53_04270, snm:SP70585_0095

Subsystem: Lysine biosynthesis